EMBL GEMs Prevotella ihumii Marseille P3385: Citric Acid Cycle
Organism: Prevotella ihumii Marseille P3385
5 reactions and 5 genes.
The model file names no subsystems; reactions are grouped by the subsystem or pathway that their identifiers have in BiGG, VMH, KEGG or MetaCyc, so a group may be only a fragment of its pathway.

- Citrate => Acetate + Oxaloacetate in the cytosol. Citrate lyase (EC 4.1.3.6), no gene assigned.
- L-Malate + NAD+ <=> H+ + NADH + Oxaloacetate in the cytosol. Malate dehydrogenase (EC 1.1.1.37), encoded by WP_077197617.1.
- Fumarate + H2O <=> L-Malate in the cytosol. Fumarase (EC 4.2.1.2), encoded by WP_077195596.1.
- 2-Oxoglutarate + H+ => CO2 + Succinic semialdehyde in the cytosol. 2 oxoglutarate decarboxylase (EC 4.1.1.71), encoded by WP_077196295.1.
- ATP + CoA + Succinate <=> ADP + Phosphate + Succinyl-CoA in the cytosol. Succinyl-CoA synthetase (ADP-forming) (EC 6.2.1.5), encoded by WP_077196776.1 and WP_077196777.1.